Organism: Acidithiobacillus ferridurans. Proteins placed by automatic annotation (unreviewed entries).

Sub-pathway: L-glutamate from L-proline
Step 2 of 2: L-glutamate gamma-semialdehyde dehydrogenase (EC 1.2.1.88); proline dehydrogenase (EC 1.5.5.2). Genes: AFERRID_11130 (A0A2Z6ILJ5)
  L-glutamate 5-semialdehyde + NAD(+) + H2O = L-glutamate + NADH + 2 H(+) [RHEA:30235]
  L-proline + a quinone = (S)-1-pyrroline-5-carboxylate + a quinol + H(+) [RHEA:23784]

Pathway: L-proline degradation into L-glutamate (amino-acid degradation) in Acidithiobacillus ferridurans.
